Organism: Bos taurus
EC: 2.8.2.4
Copies in the complex: 2

Reactions catalysed
Estrone + Phosphoadenosine phosphosulfate => Estrone sulfate + Adenosine 3',5'-diphosphate

Function
Sulfotransferase that utilizes 3'-phospho-5'-adenylyl sulfate (PAPS) as sulfonate donor to catalyze the sulfate conjugation of estradiol and estrone. May play a role in the regulation of estrogen receptor activity by metabolizing free estradiol.

Enzyme or complex: Estrogen sulfotransferase (SULT1E1, UniProt P19217)